Cellulose degradation in Cordyceps militaris CM01

Class: Glycan metabolism. Proteins placed by automatic annotation (unreviewed entries).

Other members. Genes: CCM_00556 (G3J4T5), CCM_00791 (G3J632), CCM_02750 (G3JBH2), CCM_05167 (G3JI57), CCM_06730 (G3JKT9), CCM_07910 (G3JP48)
